EMBL GEMs Cellulomonas gilvus ATCC 13127: Fatty acid activation
Organism: Cellulomonas gilvus ATCC 13127
3 reactions and 3 genes.
The model file names no subsystems; reactions are grouped by the subsystem or pathway that their identifiers have in BiGG, VMH, KEGG or MetaCyc, so a group may be only a fragment of its pathway.

1. Fatty acid  CoA ligase  hexadecanoate, EC 6.2.1.3
   ATP + Coenzyme A + Hexadecanoate (n-C16:0) -> AMP + Palmitoyl-CoA (n-C16:0CoA) + Diphosphate  (cytosol)
   Genes: WP_013883469.1 or WP_013884183.1 or WP_013885070.1

2. Fatty acid  CoA ligase  hexadecenoate
   ATP + Coenzyme A + Hexadecenoate (n-C16:1) -> AMP + Hexadecenoyl-CoA (n-C16:1CoA) + Diphosphate  (cytosol)
   Genes: WP_013885070.1

3. Fatty acid  CoA ligase  octadecenoate
   ATP + Coenzyme A + Octadecenoate (n-C18:1) -> AMP + Octadecenoyl-CoA (n-C18:1CoA) + Diphosphate  (cytosol)
   Genes: WP_013885070.1

Genes: WP_013883469.1, WP_013884183.1, WP_013885070.1